Pathway: Bacterial invasion of epithelial cells - Oratosquilla oratoria (Japanese mantis shrimp)
KEGG pathway oot05100
Organism: Oratosquilla oratoria (Japanese mantis shrimp) (Eukaryotes > Animals > other Arthropods > Crustaceans)
The steps and any description are KEGG's general ones. This genome's genes are matched to them by orthology.
Only part of this genome's gene assignments is listed here.
Class: Human Diseases > Infectious disease: bacterial

Interactions and regulation (reference wiring, genes placed by orthology)
Key: -> activation, -| inhibition, => induced expression, =| repressed expression, --- binding, -+- dissociation, ..> indirect effect, -/- lost interaction, ... state change.
143040246 [SRC] -> Cortactin; Fak
Cortactin -> shi
Pi3K21B -> Cdc42

Genes
shi (143026300): dynamin 1/3 [K01528; EC 3.6.5.5]
Pi3K21B (143022152): phosphoinositide-3-kinase regulatory subunit alpha/beta/delta [K02649]
Mtl (143027126): Ras-related C3 botulinum toxin substrate 1 [K04392]
Rac1 (143031159): Ras-related C3 botulinum toxin substrate 1 [K04392]
Cdc42 (143033931): cell division control protein 42 [K04393]
Crk (143040630): C-crk adapter molecule crk [K04438]
Rho1 (143024714): Ras homolog gene family, member A [K04513]
alpha-Cat (143025276): catenin alpha [K05691]
Vinc (143024657): vinculin [K05700]
143040246: tyrosine-protein kinase Src [K05704; EC 2.7.10.2]
Fak (143036382): (RefSeq) protein tyrosine kinase 2 Fak isoform X1 [K05725; EC 2.7.10.2]
Arpc4 (143028512): actin related protein 2/3 complex, subunit 4 [K05755]
Arpc3A (143035336): actin related protein 2/3 complex, subunit 3 [K05756]
Arpc1 (143038945): actin related protein 2/3 complex, subunit 1A/1B [K05757]
Cortactin (143025447): cortactin [K06106]
Ilk (143037497): integrin-linked kinase [K06272; EC 2.7.11.1]
Ced-12 (143035270): engulfment and cell motility protein 1 [K12366]
143017826: caveolin 3 [K12959]
PolZ2 (143020825): mitotic spindle assembly checkpoint protein MAD2B [K13728]
143027060: septin 6/8/11 [K16939]
Septin1 (143041770): septin 2 [K16942]
Arp3 (143033497): actin-related protein 3 [K18584]
